A KEGG organism pathway
Organism: Pampinifervens florentissimum (Prokaryotes > Bacteria > Aquificota > Pampinifervens)
The steps and any description are KEGG's general ones. This genome's genes are matched to them by orthology.
Only part of this genome's gene assignments is listed here.

[Reaction sequence 1 (genes listed for only part of it)]
1. UDP => dUDP. Reaction R02018.
2. dUDP <=> dUTP. ATP + dUDP <=> ADP + dUTP (R02331, EC 2.7.4.6). Catalysed by nucleoside-diphosphate kinase: ndk (G3M65_09115).
3. dUTP => dUMP. dUTP + H2O <=> dUMP + Diphosphate (R02100, EC 3.6.1.23). Catalysed by dUTP diphosphatase: dut (G3M65_04250).
4. dUMP => dTMP. 5,10-Methylenetetrahydrofolate + dUMP + NADPH + H+ <=> Tetrahydrofolate + dTMP + NADP+ (R06613, EC 2.1.1.148). Catalysed by thymidylate synthase (FAD): thyX (G3M65_09310).
5. dTMP => dTDP. ATP + dTMP <=> ADP + dTDP (R02094, EC 2.7.4.9). Catalysed by dTMP kinase: tmk (G3M65_03815).
6. dTDP <=> dTTP. ATP + dTDP <=> ADP + dTTP (R02093, EC 2.7.4.6). Catalysed by nucleoside-diphosphate kinase: ndk.

[Further reactions]
L-Glutamine => Carbamoyl phosphate. 2 ATP + L-Glutamine + HCO3- + H2O <=> 2 ADP + Orthophosphate + L-Glutamate + Carbamoyl phosphate (R00575, EC 6.3.5.5). Catalysed by carbamoyl-phosphate synthase large subunit: carB (G3M65_07275), carB (G3M65_09270); carbamoyl-phosphate synthase small subunit: carA (G3M65_03105).
Orotate + 5-Phospho-alpha-D-ribose 1-diphosphate <=> Orotidine 5'-phosphate. Orotidine 5'-phosphate + Diphosphate <=> Orotate + 5-Phospho-alpha-D-ribose 1-diphosphate (R01870, EC 2.4.2.10). Catalysed by orotate phosphoribosyltransferase: pyrE (G3M65_06715).
Orotidine 5'-phosphate => UMP. Orotidine 5'-phosphate <=> UMP + CO2 (R00965, EC 4.1.1.23). Catalysed by orotidine-5'-phosphate decarboxylase: pyrF (G3M65_02035).
UDP <=> UTP. ATP + UDP <=> ADP + UTP (R00156, EC 2.7.4.6). Catalysed by nucleoside-diphosphate kinase: ndk.
CTP <=> CDP. ATP + CDP <=> ADP + CTP (R00570, EC 2.7.4.6). Catalysed by nucleoside-diphosphate kinase: ndk.
Uracil => UMP. UMP + Diphosphate <=> Uracil + 5-Phospho-alpha-D-ribose 1-diphosphate (R00966, EC 2.4.2.9). Catalysed by uracil phosphoribosyltransferase: upp (G3M65_02415).
UMP => Uridine. UMP + H2O <=> Uridine + Orthophosphate (R00963, EC 3.1.3.5). Catalysed by 5'/3'-nucleotidase: surE (G3M65_02270).
dUMP => dUDP. ATP + dUMP <=> ADP + dUDP (R02098, EC 2.7.4.9). Catalysed by dTMP kinase: tmk.
dUMP => Deoxyuridine. dUMP + H2O <=> Deoxyuridine + Orthophosphate (R02102, EC 3.1.3.5). Catalysed by 5'/3'-nucleotidase: surE.
dTMP => Thymidine. dTMP + H2O <=> Thymidine + Orthophosphate (R01569, EC 3.1.3.5). Catalysed by 5'/3'-nucleotidase: surE.
dTTP => dTMP. dTTP + H2O <=> dTMP + Diphosphate (R11323, EC 3.6.1.9, 3.6.1.-). Catalysed by nucleoside triphosphate diphosphatase: mazG (G3M65_01535); nucleoside triphosphate pyrophosphatase: maf (G3M65_07445).
UTP => UMP. UTP + H2O <=> UMP + Diphosphate (R00662, EC 3.6.1.9, 3.6.1.-). Catalysed by nucleoside triphosphate diphosphatase: mazG; nucleoside triphosphate pyrophosphatase: maf.
CTP => CMP. CTP + H2O <=> CMP + Diphosphate (R00515, EC 3.6.1.9, 3.6.1.-). Catalysed by nucleoside triphosphate diphosphatase: mazG; nucleoside triphosphate pyrophosphatase: maf.
CMP => Cytidine. CMP + H2O <=> Cytidine + Orthophosphate (R00511, EC 3.1.3.5). Catalysed by 5'/3'-nucleotidase: surE.
dCDP <=> dCTP. ATP + dCDP <=> ADP + dCTP (R02326, EC 2.7.4.6). Catalysed by nucleoside-diphosphate kinase: ndk.
dCMP => Deoxycytidine. dCMP + H2O <=> Deoxycytidine + Orthophosphate (R01664, EC 3.1.3.5). Catalysed by 5'/3'-nucleotidase: surE.
2'-Deoxy-5-hydroxymethylcytidine-5'-diphosphate => 2'-Deoxy-5-hydroxymethylcytidine-5'-triphosphate. 2'-Deoxy-5-hydroxymethylcytidine-5'-diphosphate + ATP <=> 2'-Deoxy-5-hydroxymethylcytidine-5'-triphosphate + ADP (R00139, EC 2.7.4.6). Catalysed by nucleoside-diphosphate kinase: ndk.
dCTP => dUTP. dCTP + H2O <=> dUTP + Ammonia (R02325, EC 3.5.4.13). Catalysed by dCTP deaminase: dcd (G3M65_06035).
3'-UMP => Uridine. 3'-UMP + H2O <=> Uridine + Orthophosphate (R01877, EC 3.1.3.6). Catalysed by 5'/3'-nucleotidase: surE.
3'-CMP => Cytidine. 3'-CMP + H2O <=> Cytidine + Orthophosphate (R02370, EC 3.1.3.6). Catalysed by 5'/3'-nucleotidase: surE.

The pathway described above: Pyrimidine metabolism - Pampinifervens florentissimum
KEGG pathway pflo00240
Class: Metabolism > Nucleotide metabolism

[Modules complete in this genome]
Pyrimidine deoxyribonucleotide biosynthesis, UDP => dTTP (M00938)
